IMP biosynthesis via de novo pathway in Pseudomonas knackmussii B13

Class: Purine metabolism. Proteins placed by automatic annotation (unreviewed entries).

Sub-pathway: IMP from 5-formamido-1-(5-phospho-D-ribosyl)imidazole-4-carboxamide
Step 1 of 1: IMP cyclohydrolase (EC 3.5.4.10); phosphoribosylaminoimidazolecarboxamide formyltransferase (EC 2.1.2.3). Genes: purH (PKB_5172, A0A024HN55)
  IMP + H2O = 5-formamido-1-(5-phospho-D-ribosyl)imidazole-4-carboxamide [RHEA:18445]
  (6R)-10-formyltetrahydrofolate + 5-amino-1-(5-phospho-beta-D-ribosyl)imidazole-4-carboxamide = 5-formamido-1-(5-phospho-D-ribosyl)imidazole-4-carboxamide + (6S)-5,6,7,8-tetrahydrofolate [RHEA:22192]

Sub-pathway: N(1)-(5-phospho-D-ribosyl)glycinamide from 5-phospho-alpha-D-ribose 1-diphosphate
Step 1 of 2: amidophosphoribosyltransferase (EC 2.4.2.14). Genes: purf1 (PKB_3860, A0A024HKM8)
  5-phospho-beta-D-ribosylamine + L-glutamate + diphosphate = 5-phospho-alpha-D-ribose 1-diphosphate + L-glutamine + H2O [RHEA:14905]
Step 2 of 2: phosphoribosylamine--glycine ligase (EC 6.3.4.13). Genes: purD (PKB_5173, A0A024HNP1)
  5-phospho-beta-D-ribosylamine + glycine + ATP = N(1)-(5-phospho-beta-D-ribosyl)glycinamide + ADP + phosphate + H(+) [RHEA:17453]

Sub-pathway: N(2)-formyl-N(1)-(5-phospho-D-ribosyl)glycinamide from N(1)-(5-phospho-D-ribosyl)glycinamide (10-formyl THF route)
Step 1 of 1: phosphoribosylglycinamide formyltransferase 1 (EC 2.1.2.2). Genes: purN (PKB_1363, A0A024HCZ0)
  N(1)-(5-phospho-beta-D-ribosyl)glycinamide + (6R)-10-formyltetrahydrofolate = N(2)-formyl-N(1)-(5-phospho-beta-D-ribosyl)glycinamide + (6S)-5,6,7,8-tetrahydrofolate + H(+) [RHEA:15053]

Sub-pathway: N(2)-formyl-N(1)-(5-phospho-D-ribosyl)glycinamide from N(1)-(5-phospho-D-ribosyl)glycinamide (formate route)
Step 1 of 1: phosphoribosylglycinamide formyltransferase 2 (EC 6.3.1.21). Genes: purT (PKB_1081, A0A024HC26)
  N(1)-(5-phospho-beta-D-ribosyl)glycinamide + formate + ATP = N(2)-formyl-N(1)-(5-phospho-beta-D-ribosyl)glycinamide + ADP + phosphate + H(+) [RHEA:24829]

Sub-pathway: 5-amino-1-(5-phospho-D-ribosyl)imidazole from N(2)-formyl-N(1)-(5-phospho-D-ribosyl)glycinamide
Step 1 of 2: phosphoribosylformylglycinamidine synthase (EC 6.3.5.3). Genes: purL (PKB_1073, A0A024HD83)
  N(2)-formyl-N(1)-(5-phospho-beta-D-ribosyl)glycinamide + L-glutamine + ATP + H2O = 2-formamido-N(1)-(5-O-phospho-beta-D-ribosyl)acetamidine + L-glutamate + ADP + phosphate + H(+) [RHEA:17129]
Step 2 of 2: phosphoribosylformylglycinamidine cyclo-ligase (EC 6.3.3.1). Genes: purM (PKB_1364, A0A024HDZ7)
  2-formamido-N(1)-(5-O-phospho-beta-D-ribosyl)acetamidine + ATP = 5-amino-1-(5-phospho-beta-D-ribosyl)imidazole + ADP + phosphate + H(+) [RHEA:23032]

Sub-pathway: 5-amino-1-(5-phospho-D-ribosyl)imidazole-4-carboxylate from 5-amino-1-(5-phospho-D-ribosyl)imidazole (N5-CAIR route)
Step 1 of 2: 5-(carboxyamino)imidazole ribonucleotide synthase (EC 6.3.4.18). Genes: purK (PKB_5719, A0A024HQN5)
  5-amino-1-(5-phospho-beta-D-ribosyl)imidazole + hydrogencarbonate + ATP = 5-carboxyamino-1-(5-phospho-D-ribosyl)imidazole + ADP + phosphate + 2 H(+) [RHEA:19317]
Step 2 of 2: 5-(carboxyamino)imidazole ribonucleotide mutase (EC 5.4.99.18). Genes: purE (PKB_5720, A0A024HPP8)
  5-carboxyamino-1-(5-phospho-D-ribosyl)imidazole + H(+) = 5-amino-1-(5-phospho-D-ribosyl)imidazole-4-carboxylate [RHEA:13193]

Sub-pathway: 5-amino-1-(5-phospho-D-ribosyl)imidazole-4-carboxamide from 5-amino-1-(5-phospho-D-ribosyl)imidazole-4-carboxylate
Step 1 of 2: phosphoribosylaminoimidazolesuccinocarboxamide synthase (EC 6.3.2.6). Genes: purC (PKB_4174, A0A024HLJ8)
  5-amino-1-(5-phospho-D-ribosyl)imidazole-4-carboxylate + L-aspartate + ATP = (2S)-2-[5-amino-1-(5-phospho-beta-D-ribosyl)imidazole-4-carboxamido]succinate + ADP + phosphate + 2 H(+) [RHEA:22628]
Step 2 of 2: adenylosuccinate lyase (EC 4.3.2.2). Genes: purB (PKB_3387, A0A024HI73)
  N(6)-(1,2-dicarboxyethyl)-AMP = fumarate + AMP [RHEA:16853]
  (2S)-2-[5-amino-1-(5-phospho-beta-D-ribosyl)imidazole-4-carboxamido]succinate = 5-amino-1-(5-phospho-beta-D-ribosyl)imidazole-4-carboxamide + fumarate [RHEA:23920]

Sub-pathway: formate from 10-formyl-5,6,7,8-tetrahydrofolate
Step 1 of 1: formyltetrahydrofolate deformylase (EC 3.5.1.10). Genes: puru1 (PKB_0183, A0A024HAM2), puru3 (PKB_4688, A0A024HNB6)
  (6R)-10-formyltetrahydrofolate + H2O = (6S)-5,6,7,8-tetrahydrofolate + formate + H(+) [RHEA:19833]
